# Vesicle trafficking > post-Golgi trafficking > target membrane fusion > membrane fusion complexes > Qb-type SNARE components > Sec20-group component

Organism: Petunia axillaris
Source: MapMan bin assignment (PLAZA 5.0)

Genes assigned to this bin (2):
- Peaxi162Scf00531g00327
- Peaxi162Scf00531g00334

Identifier: 22.3.5.1.2.5
Parent bin: Vesicle trafficking > post-Golgi trafficking > target membrane fusion > membrane fusion complexes > Qb-type SNARE components
